CTP biosynthesis via salvage pathway in Myxococcus stipitatus DSM 14675

Class: Pyrimidine metabolism. Proteins placed by automatic annotation (unreviewed entries).

Sub-pathway: CTP from cytidine
Step 1 of 3: uridine/cytidine kinase (EC 2.7.1.48). Genes: udk (MYSTI_03793, L7UF74)
  uridine + ATP = UMP + ADP + H(+) [RHEA:16825]
  cytidine + ATP = CMP + ADP + H(+) [RHEA:24674]
